EMBL GEMs Staphylococcus lutrae ATCC 700373: Exchange and demand reactions
Organism: Staphylococcus lutrae ATCC 700373
134 reactions.

Boundary reactions, extracellular space, both ways: D-Glucose; H2O; 2',3'-Cyclic AMP; 2',3'-Cyclic CMP; 2',3'-Cyclic GMP; Meso-2,6-Diaminoheptanedioate; H+; 2-Phosphoglycolate; L-Leucine; L-alanine-D-glutamate-meso-2,6-diaminoheptanedioate; L-Alanine; Chloride; L-alanine-D-glutamate-meso-2,6-diaminoheptanedioate-D-alanine; L-Arabinose; L Arabinitol; Acetaldehyde; Choline; N-Acetylneuraminate; Phosphate; Riboflavin; R Acetoin; Adenosine; Ammonium; L-Malate; D-Alanyl-D-alanine; L-Cysteine; D-Alanine; Glycine; L-Serine; L-Arginine; Cys-Gly; N-Acetyl-D-glucosamine(anhydrous)N-Acetylmuramic acid; Fe3+; L-Lysine; Ornithine; L-Ascorbate; L-Aspartate; Potassium; L-Proline; Beta-Alanine; Butanesulfonate; Calcium; 1,5-Diaminopentane; Citrate; Magnesium; Mn2+; Co2+; Zinc; Succinate; Formate; CO2; L-Carnitine; Cu2+; O2; L-Glutamate; Cytidine; D-Lactate; Deoxyribose; D-Serine; D-Galacturonate; Ethanolamine; D-Fructose 6-phosphate; Fe2+; Ferrichrome; Ferrichrome minus Fe(III); Ferrioxamine-E-fe; Ferrioxamine-E; D-Fructose; L-Fucose; Fumarate; D-Glucose 6-phosphate; Galactitol; D-Glucosamine 6-phosphate; D-Glucarate; D-Glucuronate; Glycerol 3-phosphate; D-Glyceraldehyde; Glycine betaine; Glycolate; Glycerol; Guanosine; Guanine; Hydrogen sulfide; 4-Hydroxyphenylacetate; Hypoxanthine; L-Isoleucine; Myo-Inositol; Lactose; L-Lactate; D-Mannose 6-phosphate; D-Mannose; Two linked disacharide pentapeptide murein units (uncrosslinked, middle of chain); Two disacharide linked murein units, pentapeptide crosslinked tetrapeptide (A2pm->D-ala) (middle of chain); Two disacharide linked murein units, pentapeptide corsslinked tripeptide (A2pm->A2pm) (middle of chain); Three linked disacharide pentapeptide murein units (uncrosslinked, middle of chain); Three disacharide linked murein units (pentapeptide crosslinked tetrapeptide (A2pm->D-ala) tetrapeptide corsslinked tetrapeptide (A2pm->D-ala)) (middle of chain); Two disacharide linked murein units, tetrapeptide corsslinked tetrapeptide (A2pm->D-ala) (middle of chain); Three disacharide linked murein units (tetrapeptide crosslinked tetrapeptide (A2pm->D-ala) & tetrapeptide corsslinked tetrapeptide (A2pm->D-ala)) (middle of chain); Two linked disacharide pentapeptide and tetrapeptide murein units (uncrosslinked, middle of chain); Two linked disacharide tetrapeptide murein units (uncrosslinked, middle of chain); Two linked disacharide tetrapeptide and tripeptide murein units (uncrosslinked, middle of chain); Two linked disacharide pentapeptide and tripeptide murein units (uncrosslinked, middle of chain); Melibiose; L-Methionine; L Methionine S oxide; L methionine R oxide; D-Mannitol; Molybdate; Undecaprenyl-diphospho-N-acetylmuramoyl-(N-acetylglucosamine)-L-ala-D-glu-meso-2,6-diaminopimeloyl-D-ala-D-ala; Undecaprenyl diphosphate; Nitrite; Nitrate; Nitric oxide; Uridine; O-Phospho-L-serine; Putrescine; L-Valine; Raffinose; Spermidine; Urea; D-Sorbitol; Sulfur; Sucrose; Thiamin; Thymidine; Thymine; Trehalose; Uracil; Xanthine.
Boundary reactions, cytosol, leaves the system: 4-Hydroxy-benzyl alcohol; Bis-molybdopterin guanine dinucleotide; Heme O; 4-hydroxy-5-methyl-3(2H)-furanone; Siroheme.